1-deoxy-D-xylulose 5-phosphate biosynthesis in Ilumatobacter coccineus YM16-304

Class: Metabolic intermediate biosynthesis. Proteins placed by automatic annotation (unreviewed entries).

Sub-pathway: 1-deoxy-D-xylulose 5-phosphate from D-glyceraldehyde 3-phosphate and pyruvate
Step 1 of 1: 1-deoxy-D-xylulose-5-phosphate synthase (EC 2.2.1.7). Genes: dxs (YM304_12280, A0A6C7E5Z4)
  D-glyceraldehyde 3-phosphate + pyruvate + H(+) = 1-deoxy-D-xylulose 5-phosphate + CO2 [RHEA:12605]
